Integrated stress response (ISR) signaling pathway - Mucilaginibacter ginsenosidivorans
KEGG pathway mgin04156
Organism: Mucilaginibacter ginsenosidivorans (Prokaryotes > Bacteria > Bacteroidota > Mucilaginibacter)
The steps and any description are KEGG's general ones. This genome's genes are matched to them by orthology.
Class: Cellular Processes > Cell growth and death

Genes
- dnaK (FRZ54_23070): molecular chaperone DnaK [K04043]
- groL (FRZ54_00285): chaperonin GroEL [K04077; EC 5.6.1.7]
- htpG (FRZ54_16615): molecular chaperone HtpG [K04079]
